DNA damage response > mismatch repair (MMR)
Zoysia japonica ssp. nagirizaki, MapMan bin assignment (PLAZA 5.0)

Identifier: 14.7
Parent bin: DNA damage response
Child terms with annotated genes: DNA damage response > mismatch repair (MMR) > MSH2-x mismatch repair heterodimer components (1); DNA damage response > mismatch repair (MMR) > MLH1-PMS1 heterodimer (1)

DNA damage response > mismatch repair (MMR) > MSH2-x mismatch repair heterodimer components (1):
Zjn_sc00039.1.g03710.1.sm.mkhc

DNA damage response > mismatch repair (MMR) > MLH1-PMS1 heterodimer (1):
Zjn_sc00037.1.g02810.1.sm.mk
